L-asparagine biosynthesis in Varanus komodoensis

Class: Amino-acid biosynthesis. Proteins placed by automatic annotation (unreviewed entries).

Sub-pathway: L-asparagine from L-aspartate (L-Gln route)
Step 1 of 1: asparagine synthase (glutamine-hydrolyzing) (EC 6.3.5.4). Genes: ASNS (A0A8D2Q8T5)
  L-aspartate + L-glutamine + ATP + H2O = L-asparagine + L-glutamate + AMP + diphosphate + H(+) [RHEA:12228]
